Gut microbiome atlas model msp_0830: Lipopolysaccharide biosynthesis
Organism: unclassified Rhodospirillaceae (metagenomic species pangenome msp_0830)
14 reactions.
The model file names no subsystems; reactions are grouped by the subsystem or pathway that their identifiers have in BiGG, VMH, KEGG or MetaCyc, so a group may be only a fragment of its pathway.

1. 2-Dehydro-3-deoxy-D-octonate-8-phosphate, EC 2.5.1.55, 4.1.2.16
   H2O + Phosphoenolpyruvate + D-Arabinose5-phosphate → Phosphate + H+ + 3-Deoxy-D-manno-octulosonate8-phosphate  (cytosol)

2. CTP:3-deoxy-D-manno-octulosonate cytidylyltransferase, EC 2.7.7.38
   CTP + KDO → PPi + CMP-KDO  (cytosol)

3. 3-deoxy-D-manno-octulosonic acid transferase, EC 2.-.-.-
   CMP-KDO + Lipid IV(A) ⇌ CMP + KDO-lipid IV(A)  (cytosol)

4. 3-deoxy-D-manno-octulosonic acid transferase, EC 2.-.-.-
   CMP-KDO + KDO-lipid IV(A) ⇌ CMP + kdo2-lipid iva  (cytosol)

5. sedoheptulose 7-phosphate isomerase, EC 5.-.-.-
   Sedoheptulose7-phosphate ⇌ D-Glycero-D-manno-heptose7-phosphate  (cytosol)

6. D-glycero-D-manno-heptose 7-phosphate kinase, EC 2.7.-.-, 2.7.1.-
   ATP + D-Glycero-D-manno-heptose7-phosphate → ADP + D-Glycero-D-manno-heptose1-7-bisphosphate  (cytosol)

7. D-glycero-D-manno-heptose 1,7-bisphosphate phosphatase, EC 3.1.-.-
   H2O + D-Glycero-D-manno-heptose1-7-bisphosphate → Phosphate + H+ + D-Glycero-D-manno-heptose1-phosphate  (cytosol)

8. D-glycero-D-manno-hepose 1-phosphate adenyltransferase, EC 2.7.-.-, 2.7.7.-
   ATP + D-Glycero-D-manno-heptose1-phosphate ⇌ PPi + ADP-D-glycero-D-manno-heptose  (cytosol)

9. ADP-D-glycero-D-manno-heptose 6-epimerase, EC 5.1.3.20
   ADP-D-glycero-D-manno-heptose ⇌ ADP-L-glycero-D-manno-heptose  (cytosol)

10. (R)-3-Hydroxytetradecanoly-[acyl-carrier-protein]:UDP-N-acetyl-, EC 2.3.1.129
   UDP-N-acetylglucosamine + HMA → UDP-3-O-(beta-hydroxymyristoyl)-N-acetylglucosamine + ACP  (cytosol)

11. UDP-3-O-acetylglucosamine deacetylase, EC 3.5.1.-
   H2O + UDP-3-O-(beta-hydroxymyristoyl)-N-acetylglucosamine → Acetate + UDP-3-O-(beta-hydroxymyristoyl)-D-glucosamine  (cytosol)

12. UDP-3-O-(3-hydroxymyristoyl)glucosamine acyltransferase, EC 2.3.1.-
   UDP-3-O-(beta-hydroxymyristoyl)-D-glucosamine + HMA → H+ + UDP-2,3-bis(3-hydroxytetradecanoyl)glucosamine + ACP  (cytosol)

13. UDP-2,3-bis(3-hydroxytetradecanoyl)-beta-D-glucosamine:2,3-bis-(3-, EC 2.4.1.182
   UDP-2,3-bis(3-hydroxytetradecanoyl)glucosamine + Lipid X ⇌ UDP + Lipid A disaccharide  (cytosol)

14. ATP:2,3,2',3'-tetrakis(3-hydroxytetradecanoyl)-D-glucosaminyl-beta-, EC 2.7.1.130
   ATP + Lipid A disaccharide → ADP + Lipid IV(A)  (cytosol)